Gluconeogenesis in Haloplanus aerogenes

Class: Carbohydrate biosynthesis. Proteins placed by automatic annotation (unreviewed entries).

Member: pyruvate, water dikinase (EC 2.7.9.2). Genes: DU502_04295 (A0A3G8QSG4)
  pyruvate + ATP + H2O = phosphoenolpyruvate + AMP + phosphate + 2 H(+) [RHEA:11364]
Member: glucose-6-phosphate isomerase (EC 5.3.1.9). Genes: pgi (DU502_03400, A0A3M0DQ00)
  alpha-D-glucose 6-phosphate = beta-D-fructose 6-phosphate [RHEA:11816]
Member: triose-phosphate isomerase (EC 5.3.1.1). Genes: tpiA (DU502_06370, A0A3G8QU86)
  D-glyceraldehyde 3-phosphate = dihydroxyacetone phosphate [RHEA:18585]
